Pyruvate fermentation in Clostridium drakei

Class: Fermentation. Proteins placed by automatic annotation (unreviewed entries).

Sub-pathway: formate from pyruvate
Step 1 of 1: formate C-acetyltransferase (EC 2.3.1.54). Genes: B9W14_19205 (A0A2U8DVR5), B9W14_21535 (A0A2U8DZF0)
  formate + acetyl-CoA = pyruvate + CoA [RHEA:11844]
